MapMan bin: Carbohydrate metabolism > plastidial glycolysis > enolase
Species: Cardamine hirsuta
Database: MapMan bin assignment (PLAZA 5.0)
Identifier: 3.12.7
Parent bin: Carbohydrate metabolism > plastidial glycolysis

Genes assigned to this bin (1):
- CARHR067170
